A KEGG organism pathway
Organism: Siansivirga zeaxanthinifaciens (Prokaryotes > Bacteria > Bacteroidota > Siansivirga)
Projected from a reference pathway through KEGG orthologs, so not all of it need apply to this organism.
Only part of this genome's gene assignments is listed here.

Reactions:
(S)-3-Hydroxyhexadecanoyl-CoA <=> 3-Oxopalmitoyl-CoA. (S)-3-Hydroxyhexadecanoyl-CoA + NAD+ <=> 3-Oxopalmitoyl-CoA + NADH + H+ (R04737, EC 1.1.1.35). Catalysed by 3-hydroxyacyl-CoA dehydrogenase: AW14_07315.
3-Oxopalmitoyl-CoA <=> Tetradecanoyl-CoA + Acetyl-CoA. Tetradecanoyl-CoA + Acetyl-CoA <=> CoA + 3-Oxopalmitoyl-CoA (R03991, EC 2.3.1.16). Catalysed by acetyl-CoA acyltransferase: AW14_07305.
(S)-3-Hydroxytetradecanoyl-CoA <=> 3-Oxotetradecanoyl-CoA. (S)-3-Hydroxytetradecanoyl-CoA + NAD+ <=> 3-Oxotetradecanoyl-CoA + NADH (R04739, EC 1.1.1.35). Catalysed by 3-hydroxyacyl-CoA dehydrogenase: AW14_07315.
3-Oxotetradecanoyl-CoA <=> Lauroyl-CoA + Acetyl-CoA. Lauroyl-CoA + Acetyl-CoA <=> CoA + 3-Oxotetradecanoyl-CoA (R03858, EC 2.3.1.16). Catalysed by acetyl-CoA acyltransferase: AW14_07305.
(S)-3-Hydroxydodecanoyl-CoA <=> 3-Oxododecanoyl-CoA. (S)-3-Hydroxydodecanoyl-CoA + NAD+ <=> 3-Oxododecanoyl-CoA + NADH + H+ (R04741, EC 1.1.1.35). Catalysed by 3-hydroxyacyl-CoA dehydrogenase: AW14_07315.
3-Oxododecanoyl-CoA <=> Decanoyl-CoA + Acetyl-CoA. Decanoyl-CoA + Acetyl-CoA <=> CoA + 3-Oxododecanoyl-CoA (R04742, EC 2.3.1.16). Catalysed by acetyl-CoA acyltransferase: AW14_07305.
(S)-Hydroxydecanoyl-CoA <=> 3-Oxodecanoyl-CoA. (S)-Hydroxydecanoyl-CoA + NAD+ <=> 3-Oxodecanoyl-CoA + NADH + H+ (R04743, EC 1.1.1.35). Catalysed by 3-hydroxyacyl-CoA dehydrogenase: AW14_07315.
3-Oxodecanoyl-CoA <=> Octanoyl-CoA + Acetyl-CoA. Octanoyl-CoA + Acetyl-CoA <=> CoA + 3-Oxodecanoyl-CoA (R03778, EC 2.3.1.16). Catalysed by acetyl-CoA acyltransferase: AW14_07305.
(S)-3-Hydroxyoctanoyl-CoA <=> 3-Oxooctanoyl-CoA. (S)-3-Hydroxyoctanoyl-CoA + NAD+ <=> 3-Oxooctanoyl-CoA + NADH + H+ (R04745, EC 1.1.1.35). Catalysed by 3-hydroxyacyl-CoA dehydrogenase: AW14_07315.
3-Oxooctanoyl-CoA <=> Hexanoyl-CoA + Acetyl-CoA. Hexanoyl-CoA + Acetyl-CoA <=> CoA + 3-Oxooctanoyl-CoA (R04747, EC 2.3.1.16). Catalysed by acetyl-CoA acyltransferase: AW14_07305.
(S)-Hydroxyhexanoyl-CoA <=> 3-Oxohexanoyl-CoA. (S)-Hydroxyhexanoyl-CoA + NAD+ <=> 3-Oxohexanoyl-CoA + NADH + H+ (R04748, EC 1.1.1.35). Catalysed by 3-hydroxyacyl-CoA dehydrogenase: AW14_07315.
3-Oxohexanoyl-CoA <=> Butanoyl-CoA + Acetyl-CoA. Acetyl-CoA + Butanoyl-CoA <=> CoA + 3-Oxohexanoyl-CoA (R01177, EC 2.3.1.16, 2.3.1.9). Catalysed by acetyl-CoA C-acetyltransferase: AW14_13040; acetyl-CoA acyltransferase: AW14_07305.
(S)-3-Hydroxybutanoyl-CoA <=> Acetoacetyl-CoA. (S)-3-Hydroxybutanoyl-CoA + NAD+ <=> Acetoacetyl-CoA + NADH + H+ (R01975, EC 1.1.1.35). Catalysed by 3-hydroxyacyl-CoA dehydrogenase: AW14_07315.
Acetoacetyl-CoA <=> Acetyl-CoA. 2 Acetyl-CoA <=> CoA + Acetoacetyl-CoA (R00238, EC 2.3.1.16, 2.3.1.9). Catalysed by acetyl-CoA C-acetyltransferase: AW14_13040; acetyl-CoA acyltransferase: AW14_07305.
Hexadecanoic acid <=> Palmitoyl-CoA. ATP + Hexadecanoic acid + CoA <=> AMP + Palmitoyl-CoA + Diphosphate (R01280, EC 6.2.1.3). Catalysed by long-chain-fatty-acid---CoA ligase: AW14_07325.
Glutaryl-CoA => Crotonoyl-CoA. Glutaryl-CoA + FAD <=> FADH2 + Crotonoyl-CoA + CO2 (R02487, EC 1.3.8.6). Catalysed by glutaryl-CoA dehydrogenase: AW14_02125.

This pathway is Fatty acid degradation - Siansivirga zeaxanthinifaciens.
KEGG pathway sze00071
Class: Metabolism > Lipid metabolism

Modules complete in this genome:
beta-Oxidation, acyl-CoA synthesis (M00086)
